L-histidine degradation into L-glutamate in Elusimicrobium minutum Pei191

Class: Amino-acid degradation. Proteins placed by automatic annotation (unreviewed entries).

Other members. Genes: Emin_0528 (B2KCG2)
